Carbohydrate-active enzymes of one genome, by CAZy family (JGI protein ids).
Glycoside Hydrolases (GH) in 139 proteins; GlycosylTransferases (GT) in 162 proteins; Polysaccharide Lyases (PL) in 1 proteins; Carbohydrate Esterases (CE) in 2 proteins; Auxiliary Activitys (AA) in 13 proteins; Carbohydrate-Binding Modules (CBM) in 36 proteins

GH1 (14): 4249; 563; 14548; 564; 4888; 308; 3425; 5499; 1318; 5406; 1884; 13814; 9103; 4250
GH2 (5): 11859; 3275; 3274; 14535; 717
GH5 (17): 8833; 3252; 9723; 4646; 2787; 11648; 9604; 9880; 3024; 8604; 6350; 854; 11237; 12126; 10855; 4719; 4619
GH9 (3): 7449; 8106; 13877
GH10 (2): 5434; 9161
GH13 (9): 9212; 1325; 8126; 8268; 13598; 8269; 14788; 7353; 1324
GH14 (5): 6107; 14779; 1864; 1863; 14417
GH16 (4): 13551; 2983; 5518; 4756
GH17 (1): 6209
GH18 (1): 2026
GH20 (3): 8998; 10412; 10414
GH27 (3): 15076; 15075; 11290
GH31 (5): 2857; 5648; 1031; 1029; 78
GH32 (10): 3925; 7051; 2876; 8047; 4434; 5927; 2877; 12045; 3594; 1024
GH35 (2): 14917; 14916
GH36 (8): 8763; 1531; 3092; 4508; 8631; 8630; 8632; 5113
GH37 (1): 15169
GH38 (2): 14130; 2722
GH43 (1): 2859
GH47 (4): 1538; 3239; 3241; 14193
GH48 (1): 9626
GH63 (2): 1556; 7055
GH76 (4): 4900; 6854; 9496; 9195
GH77 (1): 508
GH79 (7): 9149; 304; 13580; 13403; 9150; 5614; 4884
GH81 (2): 2922; 2921
GH85 (1): 14081
GH88 (2): 6416; 5514
GH89 (1): 6969
GH99 (1): 460
GH125 (1): 14942
GH152 (1): 2399
GHnc (4): 8580; 13885; 12580; 191
GT1 (8): 3235; 3234; 3388; 6641; 3386; 3387; 13700; 14240
GT2 (12): 2438; 6418; 11464; 5549; 4736; 4651; 7788; 14206; 14863; 6027; 10102; 4650
GT2+GH9 (3): 7123; 7448; 4214
GT4 (20): 4069; 12413; 13190; 2451; 3374; 4796; 774; 7231; 10155; 6279; 9935; 11510; 8841; 14767; 10761; 8019; 2450; 1687; 2449; 11123
GT5 (7): 8676; 685; 7417; 3991; 3207; 15246; 14152
GT8 (8): 3131; 2833; 12486; 12572; 3439; 13235; 2832; 9414
GT13 (1): 9970
GT19 (1): 14973
GT20 (2): 9374; 6549
GT21 (1): 6345
GT24 (1): 4386
GT28 (1): 14222
GT30 (1): 4008
GT31 (7): 9313; 9325; 9186; 12662; 4477; 11004; 15256
GT32 (17): 10474; 7020; 8393; 2246; 1177; 6359; 3373; 10110; 7021; 6085; 8589; 1891; 11906; 2317; 7255; 11364; 3382
GT33 (1): 7131
GT34 (1): 2018
GT35 (3): 12956; 13003; 13002
GT41 (2): 5334; 12602
GT47 (3): 3905; 8234; 14709
GT48 (3): 13608; 13609; 13607
GT49 (6): 5470; 2554; 5471; 4905; 4936; 11089
GT57 (3): 1957; 13171; 1958
GT59 (1): 1523
GT60 (5): 4138; 13362; 10472; 9864; 6370
GT62 (1): 1702
GT66 (2): 4025; 9069
GT69 (6): 6084; 13753; 6083; 14052; 8623; 12775
GT71 (6): 12728; 6855; 5802; 11504; 5530; 11856
GT75 (3): 8098; 8099; 11369
GT76 (1): 11386
GT77 (3): 13150; 2053; 2672
GT95 (2): 9885; 11638
GT96 (3): 12919; 12918; 10956
GT105 (1): 11944
GTnc (15): 8059; 6691; 6539; 6542; 11619; 10333; 1079; 14881; 14984; 8526; 2630; 4122; 6091; 2393; 9184
PLnc+PLnc (1): 12310
CE4 (1): 2146
CE11 (1): 5638
AA1 (1): 12039
AA2 (2): 5054; 4722
AA3 (2): 1922; 1921
AA5 (3): 11549; 3563; 5756
AA6 (2): 8324; 3035
AA15 (3): 707; 2701; 8779
CBM1+GH9 (1): 14173
CBM20 (12): 11516; 10116; 8066; 4420; 14710; 7713; 13531; 14879; 12163; 7515; 7547; 4442
CBM20+GH77 (1): 6553
CBM21 (1): 1899
CBM25 (1): 3486
CBM45+CBM45 (1): 1241
CBM48 (5): 3499; 3510; 3852; 9881; 14171
CBM48+GH13 (5): 7354; 14702; 8436; 4774; 1657
CBM48+GHnc (1): 9112
CBM50 (1): 13125
CBM50+CBM50 (3): 1331; 1444; 5820
CBM53 (1): 9286
CBM53+CBM53+GT5 (1): 5189
CBM57+CBM57 (1): 2388
CBM57+CBM57+CBM57+CBM57+CBM57+CBM57 (1): 2398

Name of this entry: Chromochloris zofingiensis SAG 211-14 (Chrzof1).